MapMan bin: Redox homeostasis > glutathione-based redox regulation > glutathione degradation > oxoprolinase
Species: Trochodendron aralioides
Database: MapMan bin assignment (PLAZA 5.0)
Identifier: 10.3.2.2
Parent bin: Redox homeostasis > glutathione-based redox regulation > glutathione degradation

Genes assigned to this bin (4):
- TAR636G1243
- TAR636G2433
- TAR636G0878
- TAR636G1691
